A KEGG organism pathway
Organism: Podospora pseudoanserina (Eukaryotes > Fungi > Ascomycetes > Sordariomycetes)
Projected from a reference pathway through KEGG orthologs, so not all of it need apply to this organism.

Reactions
- 3-Oxo-OPC8-CoA => OPC6-CoA. OPC6-CoA + Acetyl-CoA <=> CoA + 3-Oxo-OPC8-CoA (R07891, EC 2.3.1.16). Catalysed by acetyl-CoA acyltransferase 1: QC764_0064920, POT1 (QC764_0066030), QC764_300540.
- 3-Oxo-OPC6-CoA => OPC4-CoA. OPC4-CoA + Acetyl-CoA <=> CoA + 3-Oxo-OPC6-CoA (R07895, EC 2.3.1.16). Catalysed by acetyl-CoA acyltransferase 1: QC764_0064920, POT1, QC764_300540.
- 3-Oxo-OPC4-CoA => (+)-7-Isojasmonic acid CoA. (+)-7-Isojasmonic acid CoA + Acetyl-CoA <=> CoA + 3-Oxo-OPC4-CoA (R07899, EC 2.3.1.16). Catalysed by acetyl-CoA acyltransferase 1: QC764_0064920, POT1, QC764_300540.
- Phosphatidylcholine => (9Z,12Z,15Z)-Octadecatrienoic acid. Phosphatidylcholine + H2O <=> 1-Acyl-sn-glycero-3-phosphocholine + (9Z,12Z,15Z)-Octadecatrienoic acid (R07859, EC 3.1.1.4). Catalysed by TAG lipase / steryl ester hydrolase / phospholipase A2 / LPA acyltransferase: TGL5 (QC764_504780); cytosolic phospholipase A2: QC764_304760.

This pathway is alpha-Linolenic acid metabolism - Podospora pseudoanserina.
KEGG pathway ppsa00592
Class: Metabolism > Lipid metabolism
